A KEGG organism pathway
Organism: Macrotis lagotis (bilby) (Eukaryotes > Animals > Mammals > other Metatheria)
Genes are placed on KEGG's reference pathway by orthology. The organism may not use every step.
Only part of this genome's gene assignments is listed here.

Reaction sequence 1:
1. Palmitoyl-CoA => 3-Dehydrosphinganine. Palmitoyl-CoA + L-Serine <=> 3-Dehydrosphinganine + CoA + CO2 (R01281, EC 2.3.1.50). Catalysed by serine palmitoyltransferase: 141504439.
2. 3-Dehydrosphinganine => Sphinganine. Sphinganine + NADP+ <=> 3-Dehydrosphinganine + NADPH + H+ (R02978, EC 1.1.1.102). Catalysed by 3-dehydrosphinganine reductase: KDSR (141502068).
3. Sphinganine => Dihydroceramide. Acyl-CoA + Sphinganine <=> CoA + Dihydroceramide (R06517, EC 2.3.1.291, 2.3.1.297, 2.3.1.298, 2.3.1.299). Catalysed by sphingoid base N-stearoyltransferase: CERS1 (141501067); sphingoid base N-palmitoyltransferase: CERS6 (141507794), CERS5 (141514830); very-long-chain ceramide synthase / ultra-long-chain ceramide synthase: CERS3 (141521548).
4. Dihydroceramide => N-Acylsphingosine. Dihydroceramide + 2 Ferrocytochrome b5 + Oxygen + 2 H+ <=> N-Acylsphingosine + 2 Ferricytochrome b5 + 2 H2O (R06519, EC 1.14.19.17). Catalysed by sphingolipid 4-desaturase/C4-monooxygenase: DEGS2 (141506361), DEGS1 (141513189).
5. N-Acylsphingosine => Sphingosine. N-Acylsphingosine + H2O <=> Fatty acid + Sphingosine (R01494, EC 3.5.1.23). Catalysed by alkaline ceramidase: ACER2 (141502896); acid ceramidase: ASAH1 (141517327); neutral ceramidase: ASAH2 (141522970).

Reaction sequence 2:
1. N-Acylsphingosine => Glucosylceramide. UDP-glucose + N-Acylsphingosine <=> UDP + Glucosylceramide (R01497, EC 2.4.1.80). Catalysed by ceramide glucosyltransferase: UGCG (141502103).
2. Glucosylceramide => Lactosylceramide. Glucosylceramide + UDP-alpha-D-galactose <=> Lactosylceramide + UDP (R03354, EC 2.4.1.274). Catalysed by beta-1,4-galactosyltransferase 6: B4GALT6 (141499747); beta-1,4-galactosyltransferase 5: B4GALT5 (141504866).

Reaction sequence 3:
1. Sphingosine => Sphingosine 1-phosphate. Sphingosine + ATP <=> Sphingosine 1-phosphate + ADP (R01926, EC 2.7.1.91). Catalysed by sphingosine kinase: SPHK2 (141509922), SPHK1 (141514050).
2. Sphingosine 1-phosphate => Ethanolamine phosphate. Sphingosine 1-phosphate <=> Ethanolamine phosphate + Hexadecenal (R06516, EC 4.1.2.27). Catalysed by sphinganine-1-phosphate aldolase: SGPL1 (141520865).

Reaction sequence 4:
1. N-Acylsphingosine => Galactosylceramide. UDP-alpha-D-galactose + N-Acylsphingosine <=> UDP + Galactosylceramide (R01500, EC 2.4.1.47). Catalysed by ceramide galactosyltransferase: UGT8 (141517540).
2. Galactosylceramide => Sulfatide. 3'-Phosphoadenylyl sulfate + Galactosylceramide <=> Adenosine 3',5'-bisphosphate + Sulfatide (R04017, EC 2.8.2.11). Catalysed by galactosylceramide sulfotransferase: 141498102.
3. New starting compound: 1-Alkyl-2-acylglycerol => Galactosyl-1-alkyl-2-acylglycerol. 1-Alkyl-2-acylglycerol + UDP-alpha-D-galactose <=> Galactosyl-1-alkyl-2-acylglycerol + UDP (R10804, EC 2.4.1.47). Catalysed by ceramide galactosyltransferase: UGT8.
4. Galactosyl-1-alkyl-2-acylglycerol => Seminolipid. 3'-Phosphoadenylyl sulfate + Galactosyl-1-alkyl-2-acylglycerol <=> Adenosine 3',5'-bisphosphate + Seminolipid (R10805, EC 2.8.2.11). Catalysed by galactosylceramide sulfotransferase: 141498102.

Further reactions:
* Dihydroceramide => Sphinganine. Dihydroceramide + H2O <=> Fatty acid + Sphinganine (R06518, EC 3.5.1.23). Catalysed by dihydroceramidase: ACER3 (141508375); acid ceramidase: ASAH1; neutral ceramidase: ASAH2.
* Sphinganine => Sphinganine 1-phosphate. ATP + Sphinganine <=> ADP + Sphinganine 1-phosphate (R02976, EC 2.7.1.91). Catalysed by sphingosine kinase: SPHK2, SPHK1.
* Sphinganine 1-phosphate => Ethanolamine phosphate. Sphinganine 1-phosphate <=> Ethanolamine phosphate + Hexadecanal (R02464, EC 4.1.2.27). Catalysed by sphinganine-1-phosphate aldolase: SGPL1.
* Sphinganine 1-phosphate => Sphinganine. Sphinganine 1-phosphate + H2O <=> Sphinganine + Orthophosphate (R06520, EC 3.1.3.4). Catalysed by phospholipid phosphatase: PLPP2 (141501171), PLPP1 (141502027), PLPP3 (141512418); sphingosine-1-phosphate phosphatase 1: SGPP1 (141522492); sphingosine-1-phosphate phosphotase 2: SGPP2 (141490893).
* Phytoceramide => Phytosphingosine. Phytoceramide + H2O <=> Fatty acid + Phytosphingosine (R06528, EC 3.5.1.23). Catalysed by acid ceramidase: ASAH1; neutral ceramidase: ASAH2.
* N-Acylsphingosine => Ceramide 1-phosphate. ATP + N-Acylsphingosine <=> ADP + Ceramide 1-phosphate (R01495, EC 2.7.1.138). Catalysed by ceramide kinase: CERK (141515560).
* Ceramide 1-phosphate => N-Acylsphingosine. Ceramide 1-phosphate + H2O <=> N-Acylsphingosine + Orthophosphate (R06522, EC 3.1.3.4). Catalysed by phospholipid phosphatase: PLPP2, PLPP1, PLPP3; sphingosine-1-phosphate phosphatase 1: SGPP1; sphingosine-1-phosphate phosphotase 2: SGPP2.
* Sphingomyelin => N-Acylsphingosine. Sphingomyelin + H2O <=> N-Acylsphingosine + Choline phosphate (R02541, EC 3.1.4.12). Catalysed by sphingomyelin phosphodiesterase: SMPD1 (141508645); sphingomyelin phosphodiesterase 2: SMPD2 (141487785); sphingomyelin phosphodiesterase 3: SMPD3 (141499123); sphingomyelin phosphodiesterase 4: SMPD4 (141502061); ectonucleotide pyrophosphatase/phosphodiesterase family member 7: 141495120, ENPP7 (141511465).
* N-Acylsphingosine <=> Sphingomyelin. N-Acylsphingosine + Phosphatidylcholine <=> Sphingomyelin + 1,2-Diacyl-sn-glycerol (R08969, EC 2.7.8.27). Catalysed by sphingomyelin synthase / ceramide phosphoethanolamine synthase / phosphatidylethanolamine phospholipase C: SGMS2 (141517578), SGMS1 (141520611).
* N-Acylsphingosine => Ceramide phosphoethanolamine. Phosphatidylethanolamine + N-Acylsphingosine <=> Ceramide phosphoethanolamine + 1,2-Diacyl-sn-glycerol (R13541, EC 2.7.8.48). Catalysed by sphingomyelin synthase / ceramide phosphoethanolamine synthase / phosphatidylethanolamine phospholipase C: SGMS2, SGMS1; ceramide phosphoethanolamine synthase / phosphatidylethanolamine phospholipase C: SAMD8 (141520935).
* Digalactosylceramide => Galactosylceramide. Digalactosylceramide + H2O <=> Galactosylceramide + D-Galactose (R04019, EC 3.2.1.22). Catalysed by alpha-galactosidase: GLA (141497588).
* Sulfatide => Galactosylceramide. Sulfatide + H2O <=> Galactosylceramide + Sulfate (R04856, EC 3.1.6.8). Catalysed by arylsulfatase A: ARSA (141515506).
* Digalactosylceramide => Digalactosylceramide sulfate. 3'-Phosphoadenylyl sulfate + Digalactosylceramide <=> Adenosine 3',5'-bisphosphate + Digalactosylceramide sulfate (R05105, EC 2.8.2.11). Catalysed by galactosylceramide sulfotransferase: 141498102.
* Sphingosine => N-Acylsphingosine. Acyl-CoA + Sphingosine <=> CoA + N-Acylsphingosine (R01496, EC 2.3.1.291, 2.3.1.297, 2.3.1.298, 2.3.1.299). Catalysed by sphingoid base N-stearoyltransferase: CERS1; sphingoid base N-palmitoyltransferase: CERS6, CERS5; very-long-chain ceramide synthase / ultra-long-chain ceramide synthase: CERS3.
* Sphingosine => Psychosine. UDP-alpha-D-galactose + Sphingosine <=> UDP + Psychosine (R01928, EC 2.4.1.47). Catalysed by ceramide galactosyltransferase: UGT8.
* Glucosylceramide => N-Acylsphingosine. Glucosylceramide + H2O <=> D-Glucose + N-Acylsphingosine (R01498, EC 3.2.1.45). Catalysed by non-lysosomal glucosylceramidase: GBA2 (141495171).
* Lactosylceramide => Glucosylceramide. Lactosylceramide + H2O <=> Glucosylceramide + D-Galactose (R03355, EC 3.2.1.23). Catalysed by beta-galactosidase: GLB1 (141492483).
* Lactosylceramide => Lactosylceramide sulfate. 3'-Phosphoadenylyl sulfate + Lactosylceramide <=> Adenosine 3',5'-bisphosphate + Lactosylceramide sulfate (R12960, EC 2.8.2.11). Catalysed by galactosylceramide sulfotransferase: 141498102.
* Lactosylceramide sulfate => Lactosylceramide. Lactosylceramide sulfate + H2O <=> Lactosylceramide + Sulfate (R12961, EC 3.1.6.8). Catalysed by arylsulfatase A: ARSA.
* Lactosylceramide sulfate => Gangliotriaosylceramide-II3 sulfate. UDP-N-acetyl-D-galactosamine + Lactosylceramide sulfate <=> UDP + Gangliotriaosylceramide-II3 sulfate (R12962, EC 2.4.1.92). Catalysed by (N-Acetylneuraminyl)-galactosylglucosylceramide N-acetylgalactosaminyltransferase: B4GALNT1 (141515040).
* Gangliotriaosylceramide-II3 sulfate => Lactosylceramide sulfate. Gangliotriaosylceramide-II3 sulfate + H2O <=> Lactosylceramide sulfate + N-Acetyl-D-galactosamine (R12963, EC 3.2.1.52). Catalysed by hexosaminidase: 141520993.
* Sphingosine 1-phosphate => Sphingosine. Sphingosine 1-phosphate + H2O <=> Sphingosine + Orthophosphate (R06521, EC 3.1.3.4). Catalysed by phospholipid phosphatase: PLPP2, PLPP1, PLPP3; sphingosine-1-phosphate phosphatase 1: SGPP1; sphingosine-1-phosphate phosphotase 2: SGPP2.
* GM4 => Galactosylceramide. Galactosylceramide + N-Acetylneuraminate <=> GM4 + H2O (R04018, EC 3.2.1.18). Catalysed by sialidase-1: NEU1 (141523476); sialidase-2/3/4: 141491572.
* Globoside => alpha-D-Galactosyl-(1->4)-beta-D-galactosyl-(1->4)-beta-D-glucosyl-(1<->1)-ceramide. alpha-D-Galactosyl-(1->4)-beta-D-galactosyl-(1->4)-beta-D-glucosyl-(1<->1)-ceramide + N-Acetyl-D-galactosamine <=> Globoside + H2O (R04184, EC 3.2.1.52). Catalysed by hexosaminidase: 141520993.
* alpha-D-Galactosyl-(1->4)-beta-D-galactosyl-(1->4)-beta-D-glucosyl-(1<->1)-ceramide => Lactosylceramide. alpha-D-Galactosyl-(1->4)-beta-D-galactosyl-(1->4)-beta-D-glucosyl-(1<->1)-ceramide + H2O <=> D-Galactose + Lactosylceramide (R03618, EC 3.2.1.22). Catalysed by alpha-galactosidase: GLA.
* D-Galactosyl-N-acetyl-D-galactosaminyl-(N-acetylneuraminyl)-D-galactosyl-D-glucosylceramide => N-Acetyl-D-galactosaminyl-(N-acetylneuraminyl)-D-galactosyl-D-glucosylceramide. D-Galactosyl-N-acetyl-D-galactosaminyl-(N-acetylneuraminyl)-D-galactosyl-D-glucosylceramide + H2O <=> N-Acetyl-D-galactosaminyl-(N-acetylneuraminyl)-D-galactosyl-D-glucosylceramide + D-Galactose (R04633, EC 3.2.1.23). Catalysed by beta-galactosidase: GLB1.
* N-Acetyl-D-galactosaminyl-(N-acetylneuraminyl)-D-galactosyl-D-glucosylceramide => GM3. N-Acetyl-D-galactosaminyl-(N-acetylneuraminyl)-D-galactosyl-D-glucosylceramide + H2O <=> GM3 + N-Acetyl-D-galactosamine (R04586, EC 3.2.1.52). Catalysed by hexosaminidase: 141520993.
* GM3 => Lactosylceramide. Lactosylceramide + N-Acetylneuraminate <=> GM3 + H2O (R03491, EC 3.2.1.18). Catalysed by sialidase-1: NEU1; sialidase-2/3/4: 141491572.
* GA1 => GA2. GA1 + H2O <=> GA2 + D-Galactose (R05112, EC 3.2.1.23). Catalysed by beta-galactosidase: GLB1.
* GA2 => Lactosylceramide. GA2 + H2O <=> Lactosylceramide + N-Acetyl-D-galactosamine (R03492, EC 3.2.1.52). Catalysed by hexosaminidase: 141520993.
* D-Glucosylsphingosine => Sphingosine. D-Glucosylsphingosine + H2O <=> D-Glucose + Sphingosine (R13178, EC 3.2.1.45). Catalysed by non-lysosomal glucosylceramidase: GBA2.

Other genes on the map:
* PSAP (141520878): saposin [K12382]

This pathway is Sphingolipid metabolism - Macrotis lagotis (bilby).
KEGG pathway mlao00600
Class: Metabolism > Lipid metabolism

Modules complete in this genome:
* Lactosylceramide biosynthesis (M00066)
* Sphingosine biosynthesis (M00099)
* Sphingosine degradation (M00100)
* Sulfoglycolipids biosynthesis, ceramide/1-alkyl-2-acylglycerol => sulfatide/seminolipid (M00067)
* Ceramide biosynthesis (M00094)
